5-phospho-alpha-D-ribose 1-diphosphate biosynthesis in Gluconacetobacter takamatsuzukensis

Class: Metabolic intermediate biosynthesis. Proteins placed by automatic annotation (unreviewed entries).

Sub-pathway: 5-phospho-alpha-D-ribose 1-diphosphate from D-ribose 5-phosphate (route I)
Step 1 of 1: ribose-phosphate diphosphokinase (EC 2.7.6.1). Genes: prs (HLH27_12045, A0A7W4KF22)
  D-ribose 5-phosphate + ATP = 5-phospho-alpha-D-ribose 1-diphosphate + AMP + H(+) [RHEA:15609]
